L-arginine biosynthesis in Silvanigrella aquatica

Class: Amino-acid biosynthesis. Proteins placed by automatic annotation (unreviewed entries).

Sub-pathway: L-arginine from L-ornithine and carbamoyl phosphate
Step 2 of 3: argininosuccinate synthase (EC 6.3.4.5). Genes: argG (AXG55_09285, A0A1L4D1K5)
  L-citrulline + L-aspartate + ATP = 2-(N(omega)-L-arginino)succinate + AMP + diphosphate + H(+) [RHEA:10932]
